Carnitine biosynthesis in Dromaius novaehollandiae

Class: Amine and polyamine biosynthesis. Proteins placed by automatic annotation (unreviewed entries).

Member: trimethyllysine dioxygenase (EC 1.14.11.8). Genes: TMLHE (A0A7K9AYS6)
  N(6),N(6),N(6)-trimethyl-L-lysine + 2-oxoglutarate + O2 = (3S)-3-hydroxy-N(6),N(6),N(6)-trimethyl-L-lysine + succinate + CO2 [RHEA:14181]
Member: gamma-butyrobetaine dioxygenase (EC 1.14.11.1). Genes: BBOX1 (A0A8C4JWD3)
  4-(trimethylamino)butanoate + 2-oxoglutarate + O2 = carnitine + succinate + CO2 [RHEA:24028]
